One subsystem of EMBL GEMs Enterovibrio calviensis DSM 14347, a genome-scale metabolic model of Enterovibrio calviensis DSM 14347: 6 reactions and 15 genes.
The model file names no subsystems; reactions are grouped by the subsystem or pathway that their identifiers have in BiGG, VMH, KEGG or MetaCyc, so a group may be only a fragment of its pathway.

1. Glutaminase, EC 6.3.5.5
   L-Glutamine + H2O → L-Glutamate + Ammonium  (periplasm)
   Genes: WP_028022847.1

2. Glutamine synthetase, EC 6.3.1.2
   ATP + L-Glutamate + Ammonium → ADP + L-Glutamine + H+ + Phosphate  (cytosol)
   Genes: WP_028024287.1 or WP_028025400.1 or WP_035025416.1

3. Glutaminase, EC 6.3.5.5
   L-Glutamine + H2O → L-Glutamate + Ammonium  (cytosol)
   Genes: WP_028022744.1 or WP_028023025.1 or WP_028023407.1

4. Glutamate Decarboxylase, EC 4.1.1.15
   L-Glutamate + H+ → 4-Aminobutanoate + CO2  (cytosol)
   Genes: WP_028022742.1

5. Glutamate dehydrogenase  NAD, EC 1.4.1.4
   L-Glutamate + H2O + NAD+ → 2-Oxoglutarate + H+ + NADH + Ammonium  (cytosol)
   Genes: WP_028025610.1

6. Glutamate synthase (NADPH), EC 1.4.1.13
   2-Oxoglutarate + L-Glutamine + H+ + NADPH → 2 L-Glutamate + NADP+  (cytosol)
   Genes: (WP_028021628.1 and WP_028025128.1) or (WP_028023889.1 and WP_028023890.1) or (WP_028023891.1 and WP_028023892.1)

Subsystem: Glutamate metabolism